L-histidine degradation into L-glutamate in Mangrovibacter phragmitis

Class: Amino-acid degradation. Proteins placed by automatic annotation (unreviewed entries).

Sub-pathway: N-formimidoyl-L-glutamate from L-histidine
Step 1 of 3: histidine ammonia-lyase (EC 4.3.1.3). Genes: hutH (A9B99_04270, A0A1B7L993)
  L-histidine = trans-urocanate + NH4(+) [RHEA:21232]
Step 2 of 3: urocanate hydratase (EC 4.2.1.49). Genes: hutU (A9B99_03605, A0A1B7LAH6)
  4-imidazolone-5-propanoate = trans-urocanate + H2O [RHEA:13101]
Step 3 of 3: imidazolonepropionase (EC 3.5.2.7). Genes: hutI (A9B99_03585, A0A1B7L8X9)
  4-imidazolone-5-propanoate + H2O = N-formimidoyl-L-glutamate [RHEA:23660]
